Pathway: Sphingolipid metabolism - Fluviispira sanaruensis
KEGG pathway sbf00600
Organism: Fluviispira sanaruensis (Prokaryotes > Bacteria > Bdellovibrionota > Fluviispira)
Projected from a reference pathway through KEGG orthologs, so not all of it need apply to this organism.
Class: Metabolism > Lipid metabolism

Reactions
  Gangliotriaosylceramide-II3 sulfate => Lactosylceramide sulfate. Gangliotriaosylceramide-II3 sulfate + H2O <=> Lactosylceramide sulfate + N-Acetyl-D-galactosamine (R12963, EC 3.2.1.52). Catalysed by hexosaminidase: JCM31447_28610.
  Globoside => alpha-D-Galactosyl-(1->4)-beta-D-galactosyl-(1->4)-beta-D-glucosyl-(1<->1)-ceramide. alpha-D-Galactosyl-(1->4)-beta-D-galactosyl-(1->4)-beta-D-glucosyl-(1<->1)-ceramide + N-Acetyl-D-galactosamine <=> Globoside + H2O (R04184, EC 3.2.1.52). Catalysed by hexosaminidase: JCM31447_28610.
  N-Acetyl-D-galactosaminyl-(N-acetylneuraminyl)-D-galactosyl-D-glucosylceramide => GM3. N-Acetyl-D-galactosaminyl-(N-acetylneuraminyl)-D-galactosyl-D-glucosylceramide + H2O <=> GM3 + N-Acetyl-D-galactosamine (R04586, EC 3.2.1.52). Catalysed by hexosaminidase: JCM31447_28610.
  GA2 => Lactosylceramide. GA2 + H2O <=> Lactosylceramide + N-Acetyl-D-galactosamine (R03492, EC 3.2.1.52). Catalysed by hexosaminidase: JCM31447_28610.
